# Sphingolipid metabolism - Candidatus Koribacter versatilis
KEGG pathway aba00600
Organism: Candidatus Koribacter versatilis (Prokaryotes > Bacteria > Acidobacteriota > Korobacter)
Derived from the reference map by orthology, which does not show that the pathway is active here.
Class: Metabolism > Lipid metabolism

Reactions
- N-Acylsphingosine => Glucosylceramide. UDP-glucose + N-Acylsphingosine <=> UDP + Glucosylceramide (R01497, EC 2.4.1.80). Catalysed by ceramide glucosyltransferase: Acid345_0723, Acid345_0724.
- Digalactosylceramide => Galactosylceramide. Digalactosylceramide + H2O <=> Galactosylceramide + D-Galactose (R04019, EC 3.2.1.22). Catalysed by alpha-galactosidase: Acid345_1677, Acid345_0944, Acid345_0664, Acid345_3249.
- Glucosylceramide => N-Acylsphingosine. Glucosylceramide + H2O <=> D-Glucose + N-Acylsphingosine (R01498, EC 3.2.1.45). Catalysed by glucosylceramidase: Acid345_4153; non-lysosomal glucosylceramidase: Acid345_1688.
- Lactosylceramide => Glucosylceramide. Lactosylceramide + H2O <=> Glucosylceramide + D-Galactose (R03355, EC 3.2.1.23). Catalysed by beta-galactosidase: Acid345_4484.
- Gangliotriaosylceramide-II3 sulfate => Lactosylceramide sulfate. Gangliotriaosylceramide-II3 sulfate + H2O <=> Lactosylceramide sulfate + N-Acetyl-D-galactosamine (R12963, EC 3.2.1.52). Catalysed by hexosaminidase: Acid345_2735, Acid345_3493.
- Globoside => alpha-D-Galactosyl-(1->4)-beta-D-galactosyl-(1->4)-beta-D-glucosyl-(1<->1)-ceramide. alpha-D-Galactosyl-(1->4)-beta-D-galactosyl-(1->4)-beta-D-glucosyl-(1<->1)-ceramide + N-Acetyl-D-galactosamine <=> Globoside + H2O (R04184, EC 3.2.1.52). Catalysed by hexosaminidase: Acid345_2735, Acid345_3493.
- alpha-D-Galactosyl-(1->4)-beta-D-galactosyl-(1->4)-beta-D-glucosyl-(1<->1)-ceramide => Lactosylceramide. alpha-D-Galactosyl-(1->4)-beta-D-galactosyl-(1->4)-beta-D-glucosyl-(1<->1)-ceramide + H2O <=> D-Galactose + Lactosylceramide (R03618, EC 3.2.1.22). Catalysed by alpha-galactosidase: Acid345_1677, Acid345_0944, Acid345_0664, Acid345_3249.
- N-Acetyl-D-galactosaminyl-(N-acetylneuraminyl)-D-galactosyl-D-glucosylceramide => GM3. N-Acetyl-D-galactosaminyl-(N-acetylneuraminyl)-D-galactosyl-D-glucosylceramide + H2O <=> GM3 + N-Acetyl-D-galactosamine (R04586, EC 3.2.1.52). Catalysed by hexosaminidase: Acid345_2735, Acid345_3493.
- GA2 => Lactosylceramide. GA2 + H2O <=> Lactosylceramide + N-Acetyl-D-galactosamine (R03492, EC 3.2.1.52). Catalysed by hexosaminidase: Acid345_2735, Acid345_3493.
- D-Glucosylsphingosine => Sphingosine. D-Glucosylsphingosine + H2O <=> D-Glucose + Sphingosine (R13178, EC 3.2.1.45). Catalysed by glucosylceramidase: Acid345_4153; non-lysosomal glucosylceramidase: Acid345_1688.
